Frankia sp. Ccl3 (ModelSEED/ProjectNotebooks): Arginine and proline metabolism
Organism: Frankia sp.
18 reactions and 15 genes.
The model file names no subsystems; reactions are grouped by the subsystem or pathway that their identifiers have in BiGG, VMH, KEGG or MetaCyc, so a group may be only a fragment of its pathway.

1. L-Proline:NADP+ 5-oxidoreductase (rxn00931), EC 1.5.1.2
   NADP + L-Proline <=> 1-Pyrroline-5-carboxylate + NADPH + H+  (cytosol)
   Genes: peg_467

2. L-Proline:NAD+ 5-oxidoreductase (rxn00929), EC 1.5.1.2
   L-Proline + NAD <=> 1-Pyrroline-5-carboxylate + NADH + H+  (cytosol)
   Genes: peg_467

3. Proline dehydrogenase (rxn09188), EC 1.5.99.8
   FAD + L-Proline <=> 1-Pyrroline-5-carboxylate + FADH2  (cytosol)
   Genes: peg_2786

4. N2-Acetyl-L-ornithine:2-oxoglutarate aminotransferase (rxn01637), EC 2.6.1.11
   2-Oxoglutarate + N-Acetylornithine <=> 2-Acetamido-5-oxopentanoate + L-Glutamate  (cytosol)
   Genes: peg_3134

5. N2-Acetyl-L-ornithine:L-glutamate N-acetyltransferase (rxn01636), EC 2.3.1.35
   N-Acetylornithine + L-Glutamate <=> N-Acetyl-L-glutamate + Ornithine  (cytosol)
   Genes: peg_3136

6. Carbamoyl-phosphate:L-ornithine carbamoyltransferase (rxn01019), EC 2.1.3.3
   Ornithine + Carbamoylphosphate => Phosphate + Citrulline + 2 H+  (cytosol)
   Genes: peg_3133

7. ATP:N-acetyl-L-glutamate 5-phosphotransferase (rxn01917), EC 2.7.2.8
   N-Acetyl-L-glutamate + ATP + H+ <=> n-acetylglutamyl-phosphate + ADP  (cytosol)
   Genes: peg_3135

8. N-Acetyl-L-glutamate-5-semialdehyde:NADP+ 5-oxidoreductase (rxn02465), EC 1.2.1.38
   n-acetylglutamyl-phosphate + NADPH => NADP + 2-Acetamido-5-oxopentanoate + Phosphate  (cytosol)
   Genes: peg_3137

9. ATP:L-glutamate 5-phosphotransferase (rxn00179), EC 2.7.2.11
   ATP + L-Glutamate + H+ <=> ADP + L-Glutamyl 5-phosphate  (cytosol)
   Genes: peg_1206

10. L-Glutamate-5-semialdehyde:NADP+ 5-oxidoreductase (phosphorylationg) (rxn02373), EC 1.2.1.41
   NADPH + L-Glutamyl 5-phosphate => NADP + L-Glutamate5-semialdehyde + Phosphate  (cytosol)
   Genes: peg_1210

11. L-glutamate 5-semialdehyde dehydratase (spontaneous) (rxn02374)
   L-Glutamate5-semialdehyde => 1-Pyrroline-5-carboxylate + H2O + H+  (cytosol)
   Genes: none (spontaneous)

12. L-Glutamate 5-semialdehyde:NAD+ oxidoreductase (rxn00183), EC 1.2.1.88, 1.5.1.12
   L-Glutamate5-semialdehyde + H2O + NAD <=> NADH + L-Glutamate + 2 H+  (cytosol)
   Genes: peg_2785

13. Acetyl-CoA:L-glutamate N-acetyltransferase (rxn00192), EC 2.3.1.1
   Acetyl-CoA + L-Glutamate => N-Acetyl-L-glutamate + CoA + H+  (cytosol)
   Genes: peg_3136

14. 4-aminobutanal:NAD+ 1-oxidoreductase (rxn01851), EC 1.2.1.-, 1.2.1.19, 1.2.1.3
   H2O + 4-Aminobutanal + NAD <=> GABA + NADH + 2 H+  (cytosol)
   Genes: peg_2907 or peg_3733

15. 4-Aminobutyraldehyde:NAD+ oxidoreductase (rxn01459), EC 1.2.1.3
   NADP + H2O + 4-Aminobutanal <=> GABA + NADPH + 2 H+  (cytosol)
   Genes: peg_2907

16. L-Arginine iminohydrolase (rxn00395), EC 3.5.3.6
   H2O + L-Arginine => NH3 + Citrulline  (cytosol)
   Genes: peg_1481

17. trans-4-Hydroxy-L-proline:NAD+ oxidoreductase (rxn02359), EC 1.5.-.-
   trans-4-Hydroxy-L-proline + FAD <=> 3-Hydroxy-L-1-pyrroline-5-carboxylate + FADH2  (cytosol)
   Genes: peg_2786

18. Urea-1-carboxylate amidohydrolase (rxn00002), EC 3.5.1.54
   H2O + Allophanate + 3 H+ => 2 NH3 + 2 CO2  (cytosol)
   Genes: peg_2937 and peg_2936

Genes: peg_467, peg_3136, peg_3134, peg_2907, peg_3733, peg_1481, peg_1206, peg_2786, peg_3133, peg_1210, peg_2785, peg_3135, peg_3137, peg_2937, peg_2936